Streptomycin biosynthesis - Francisella persica
KEGG pathway fper00521
Organism: Francisella persica (Prokaryotes > Bacteria > other Gammaproteobacteria > Francisella)
The steps and any description are KEGG's general ones. This genome's genes are matched to them by orthology.
Class: Metabolism > Biosynthesis of other secondary metabolites

dTDP-L-Rha biosynthesis, Glc-1P => dTDP-L-Rha (module M00793, complete in this genome)
1. D-Glucose 1-phosphate => dTDP-glucose. dTTP + D-Glucose 1-phosphate <=> Diphosphate + dTDP-glucose (R02328, EC 2.7.7.24). Catalysed by glucose-1-phosphate thymidylyltransferase: ACH24_00805.
2. dTDP-glucose => dTDP-4-oxo-6-deoxy-D-glucose. dTDP-glucose <=> dTDP-4-oxo-6-deoxy-D-glucose + H2O (R06513, EC 4.2.1.46). Catalysed by dTDP-glucose 4,6-dehydratase: ACH24_00820.
3. dTDP-4-oxo-6-deoxy-D-glucose <=> dTDP-4-dehydro-beta-L-rhamnose (R06514, EC 5.1.3.13). Catalysed by dTDP-4-dehydrorhamnose 3,5-epimerase: ACH24_00810.
4. dTDP-4-dehydro-beta-L-rhamnose => dTDP-L-rhamnose. dTDP-L-rhamnose + NADP+ <=> dTDP-4-dehydro-beta-L-rhamnose + NADPH + H+ (R02777, EC 1.1.1.133). Catalysed by dTDP-4-dehydrorhamnose reductase: ACH24_00815.

Further reactions
- D-Glucose 1-phosphate <=> D-Glucose 6-phosphate (R08639, EC 5.4.2.2). Catalysed by phosphoglucomutase: ACH24_01535.
- 1D-myo-Inositol 3-phosphate => myo-Inositol. 1D-myo-Inositol 3-phosphate + H2O <=> myo-Inositol + Orthophosphate (R01187, EC 3.1.3.25). Catalysed by myo-inositol-1(or 4)-monophosphatase: ACH24_01190.
- D-Glucose => D-Glucose 6-phosphate. ATP + D-Glucose <=> ADP + D-Glucose 6-phosphate (R00299, EC 2.7.1.2). Catalysed by glucokinase: ACH24_04525.

Modules complete in this genome
- dTDP-L-Rha biosynthesis, Glc-1P => dTDP-L-Rha (M00793)
